retromer-mediated pathway
Mus musculus, Rat Genome Database Pathway Ontology annotations

The retromer complex is an important system for the selective cargo sorting for the endosome export pathways, primarily via the retrograde, but also the recycling pathway.

Identifier: PW:0002430
Parent terms: is a endosomal sorting pathway; part of endosome export pathway
Child terms with annotated genes: altered retromer-mediated pathway (2)
Evidence codes: ISO sequence orthology

Genes annotated directly (19):
- Snx3 (sorting nexin 3): ISO PMID:25619244
- Ehd1 (EH-domain containing 1): ISO PMID:25619244
- Snx2 (sorting nexin 2): ISO PMID:25619244
- Snx5 (sorting nexin 5): ISO PMID:25619244
- Snx27 (sorting nexin family member 27): ISO PMID:25619244
- Vps26a (VPS26 retromer complex component A): ISO PMID:25619244
- Dnajc13 (DnaJ heat shock protein family (Hsp40) member C13): ISO PMID:25619244; ISO PMID:25701813
- Washc1 (WASH complex subunit 1): ISO PMID:25619244
- Snx6 (sorting nexin 6): ISO PMID:25619244
- Washc5 (WASH complex subunit 5): ISO PMID:25619244
- Vps29 (VPS29 retromer complex component): ISO PMID:25619244
- Washc4 (WASH complex subunit 4): ISO PMID:25619244
- Washc3 (WASH complex subunit 3): ISO PMID:25619244
- Tbc1d5 (TBC1 domain family, member 5): ISO PMID:25619244
- Vps35 (VPS35 retromer complex component): ISO PMID:25619244; ISO PMID:25701813
- Snx1 (sorting nexin 1): ISO PMID:25619244
- Washc2 (WASH complex subunit 2): ISO PMID:25619244
- Ankrd27 (ankyrin repeat domain 27): ISO PMID:25619244
- Vps26b (VPS26 retromer complex component B): ISO PMID:25619244
